Pathway: Ribosome - Methylophaga marina
KEGG pathway mmaf03010
Organism: Methylophaga marina (Prokaryotes > Bacteria > other Gammaproteobacteria > Methylophaga)
Derived from the reference map by orthology, which does not show that the pathway is active here.
Class: Genetic Information Processing > Translation

Genes
* GCM100_r00030: 16S ribosomal RNA [K01977]
* GCM100_r00040: 16S ribosomal RNA [K01977]
* GCM100_r00070: 16S ribosomal RNA [K01977]
* GCM100_r00080: 23S ribosomal RNA [K01980]
* GCM100_r00010: 5S ribosomal RNA [K01985]
* GCM100_r00060: 5S ribosomal RNA [K01985]
* GCM100_r00090: 5S ribosomal RNA [K01985]
* rpsA (GCM100_06210): 30S ribosomal protein S1 [K02945]
* GCM100_08240: hypothetical protein [K02967]
* rpsC (GCM100_10120): 30S ribosomal protein S3 [K02982]
* rpsD (GCM100_09950): 30S ribosomal protein S4 [K02986]
* rpsE (GCM100_10010): 30S ribosomal protein S5 [K02988]
* rpsF (GCM100_09520): 30S ribosomal protein S6 [K02990]
* rpsG (GCM100_10240): 30S ribosomal protein S7 [K02992]
* rpsH (GCM100_10040): 30S ribosomal protein S8 [K02994]
* rpsI (GCM100_20080): 30S ribosomal protein S9 [K02996]
* GCM100_10190: hypothetical protein [K02946]
* rpsK (GCM100_09960): 30S ribosomal protein S11 [K02948]
* rpsL (GCM100_10250): 30S ribosomal protein S12 [K02950]
* rpsM (GCM100_09970): 30S ribosomal protein S13 [K02952]
* rpsN (GCM100_10050): 30S ribosomal protein S14 [K02954]
* rpsO (GCM100_06620): 30S ribosomal protein S15 [K02956]
* rpsP (GCM100_08800): 30S ribosomal protein S16 [K02959]
* rpsQ (GCM100_10090): 30S ribosomal protein S17 [K02961]
* rpsR (GCM100_09510): 30S ribosomal protein S18 [K02963]
* rpsS (GCM100_10140): 30S ribosomal protein S19 [K02965]
* rpsT (GCM100_12350): 30S ribosomal protein S20 [K02968]
* rpsU (GCM100_14320): 30S ribosomal protein S21 [K02970]
* rplA (GCM100_10300): 50S ribosomal protein L1 [K02863]
* rplB (GCM100_10150): 50S ribosomal protein L2 [K02886]
* rplC (GCM100_10180): 50S ribosomal protein L3 [K02906]
* rplD (GCM100_10170): 50S ribosomal protein L4 [K02926]
* rplE (GCM100_10060): 50S ribosomal protein L5 [K02931]
* rplF (GCM100_10030): 50S ribosomal protein L6 [K02933]
* rplI (GCM100_09490): 50S ribosomal protein L9 [K02939]
* rplJ (GCM100_10290): 50S ribosomal protein L10 [K02864]
* rplK (GCM100_10310): 50S ribosomal protein L11 [K02867]
* rplL (GCM100_10280): 50S ribosomal protein L7/L12 [K02935]
* rplM (GCM100_20090): 50S ribosomal protein L13 [K02871]
* rplN (GCM100_10080): 50S ribosomal protein L14 [K02874]
* rplO (GCM100_09990): 50S ribosomal protein L15 [K02876]
* rplP (GCM100_10110): 50S ribosomal protein L16 [K02878]
* rplQ (GCM100_09930): 50S ribosomal protein L17 [K02879]
* rplR (GCM100_10020): 50S ribosomal protein L18 [K02881]
* rplS (GCM100_08770): 50S ribosomal protein L19 [K02884]
* rplT (GCM100_04930): 50S ribosomal protein L20 [K02887]
* rplU (GCM100_12390): 50S ribosomal protein L21 [K02888]
* rplV (GCM100_10130): 50S ribosomal protein L22 [K02890]
* rplW (GCM100_10160): 50S ribosomal protein L23 [K02892]
* rplX (GCM100_10070): 50S ribosomal protein L24 [K02895]
* rplY (GCM100_13040): 50S ribosomal protein L25 [K02897]
* rpmA (GCM100_12380): 50S ribosomal protein L27 [K02899]
* rpmB (GCM100_24130): 50S ribosomal protein L28 [K02902]
* rpmC (GCM100_10100): 50S ribosomal protein L29 [K02904]
* rpmD (GCM100_10000): 50S ribosomal protein L30 [K02907]
* rpmE (GCM100_17730): 50S ribosomal protein L31 [K02909]
* rpmF (GCM100_30960): 50S ribosomal protein L32 [K02911]
* rpmG (GCM100_24120): 50S ribosomal protein L33 [K02913]
* GCM100_17130: hypothetical protein [K02914]
* rpmI (GCM100_04940): 50S ribosomal protein L35 [K02916]
